Organism: Streptomyces sporangiiformans. Proteins placed by automatic annotation (unreviewed entries).

Other members. Genes: pafA (FGD71_020230, A0A505D7G5), prcA (FGD71_020215, A0A505DCN0), pup (FGD71_020200, A0A505DIA4), prcB (FGD71_012465, A0A505DKG4), prcB (FGD71_020210, A0A505DLK6)

Pathway: proteasomal Pup-dependent pathway (protein degradation) in Streptomyces sporangiiformans.
